Organism: Streptococcus constellatus subsp. pharyngis SK1060 = CCUG 46377. Proteins placed by automatic annotation (unreviewed entries).

Sub-pathway: L-homoserine from L-aspartate
Step 1 of 3: aspartate kinase (EC 2.7.2.4). Genes: ANG5_1641 (F9P403)
  L-aspartate + ATP = 4-phospho-L-aspartate + ADP [RHEA:23776]
Step 2 of 3: aspartate-semialdehyde dehydrogenase (EC 1.2.1.11). Genes: asd (ANG5_0079, F9P5M1)
  L-aspartate 4-semialdehyde + phosphate + NADP(+) = 4-phospho-L-aspartate + NADPH + H(+) [RHEA:24284]
Step 3 of 3: homoserine dehydrogenase (EC 1.1.1.3). Genes: ANG5_0058 (F9P5P6)
  L-homoserine + NADP(+) = L-aspartate 4-semialdehyde + NADPH + H(+) [RHEA:15761]

Pathway: L-methionine biosynthesis via de novo pathway (amino-acid biosynthesis) in Streptococcus constellatus subsp. pharyngis SK1060 = CCUG 46377.
